Organism: Micromonas commoda
Source: MapMan bin assignment (PLAZA 5.0)

Hydrolase acting on ester bond (12):
MCO02G304, MCO09G786, MCO11G263, MCO11G443, MCO11G904, MCO12G180, MCO12G301, MCO12G422, MCO13G318, MCO13G543, MCO16G076, MCO16G290

Glycosylase (6):
MCO03G084, MCO03G120, MCO05G533, MCO07G562, MCO08G084, MCO11G392

Hydrolase acting on peptide bond (11):
MCO05G645, MCO07G172, MCO08G067, MCO09G606, MCO11G465, MCO11G726, MCO12G336, MCO13G405, MCO14G464, MCO16G067, MCO16G294

Hydrolase acting on carbon-nitrogen bond, other than peptide bond (4):
MCO07G590, MCO07G634, MCO09G658, MCO16G547

Hydrolase acting on acid anhydride (16):
MCO01G219, MCO02G302, MCO03G421, MCO03G495, MCO04G006, MCO06G116, MCO06G292, MCO07G035, MCO07G767, MCO10G054, MCO10G075, MCO10G159, MCO10G403, MCO12G133, MCO14G418, MCO14G542

MapMan bin: Enzyme classification > EC_3 hydrolases
Identifier: 50.3
Parent bin: Enzyme classification
Child terms with annotated genes: Enzyme classification > EC_3 hydrolases > EC_3.1 hydrolase acting on ester bond (12); Enzyme classification > EC_3 hydrolases > EC_3.2 glycosylase (6); Enzyme classification > EC_3 hydrolases > EC_3.4 hydrolase acting on peptide bond (peptidase) (11); Enzyme classification > EC_3 hydrolases > EC_3.5 hydrolase acting on carbon-nitrogen bond, other than peptide bond (4); Enzyme classification > EC_3 hydrolases > EC_3.6 hydrolase acting on acid anhydride (16)
